Xam_BiGG_full_media (davidoctaviobotero/Xpm_metabolic_model): Glyoxylate Metabolism
Organism: Xanthomonas phaseoli pv. manihotis str. CIO151
3 reactions and 2 genes.
The model file names no subsystems; reactions are grouped by the subsystem or pathway that their identifiers have in BiGG, VMH, KEGG or MetaCyc, so a group may be only a fragment of its pathway.

reaction | equation | compartment | EC | gene rule | PMID
Glycerate kinase | H+ + ADP C10H12N5O10P2 + 3-Phospho-D-glycerate => (R)-Glycerate + ATP C10H12N5O13P3 | cytosol | 2.7.1.31 | 1185660.4.peg.1376 | - Closed in the default model.
Glycolate dehydrogenase (NAD) | Glycolate C2H3O3 + Nicotinamide adenine dinucleotide => Glyoxylate + H+ + Nicotinamide adenine dinucleotide - reduced | cytosol | 1.1.1.26, 1.1.1.29, 1.1.1.79 | (1185660.4.peg.2631 and 1185660.4.peg.2631) or 1185660.4.peg.2631 | -
Glycolate dehydrogenase (NADP) | Nicotinamide adenine dinucleotide phosphate + Glycolate C2H3O3 => Glyoxylate + Nicotinamide adenine dinucleotide phosphate - reduced + H+ | cytosol | 1.1.1.79 | 1185660.4.peg.2631 and 1185660.4.peg.2631 | -

Genes: 1185660.4.peg.1376, 1185660.4.peg.2631